# RNA processing > RNA export > mRNA export regulation > regulatory protein (GLE1) of LOS4 helicase

Organism: Arabidopsis thaliana
Source: MapMan bin assignment (MapMan store resource 532)

Genes assigned to this bin (1):
- GLE1 (nucleoporin GLE1-like protein)

Identifier: 16.3.4.2
Parent bin: RNA processing > RNA export > mRNA export regulation
